AGORA2 Lascolabacillus massiliensis DSM 100190: Biotin metabolism
Organism: Lascolabacillus massiliensis DSM 100190
3 reactions and 2 genes.
Reactions are grouped by the subsystem they have in other AGORA2 strains.

reaction | equation | compartment | EC | gene rule | PMID
biotin-[acetyl-CoA-carboxylase] ligase, irreversible | Biotinyl-5-AMP + Diphosphate → ATP + Biotin + H+ | cytoplasm | 6.2.1.11, 6.3.4.9, 6.3.4.10, 6.3.4.11, 6.3.4.15 | BN1354_RS07470 | -
Holocarboxylase Synthestase (Biotin Protein Ligase) | Apocarboxylase (Lys residue) + Biotinyl-5-AMP → AMP + Holocarboxylase (biotin covalent bound to Lys residue of apoC) + H+ | cytoplasm | - | BN1354_RS07470 | -
biotin-carboxyl-carrier-protein:carbon-dioxide ligase (ADP-forming) | Holocarboxylase (biotin covalent bound to Lys residue of apoC) + ATP + Bicarbonate → ADP + Carboxybiotin-carboxyl-carrier protein + H+ + phosphate | cytoplasm | - | BN1354_RS03575 | -

Genes: BN1354_RS07470, BN1354_RS03575